Nutrient uptake > nitrogen assimilation > ammonium assimilation > glutamate synthase activities > Fd-dependent glutamate synthase (Fd-GOGAT)
Secale cereale, MapMan bin assignment (PLAZA 5.0)

Identifier: 25.1.4.2.1
Parent bin: Nutrient uptake > nitrogen assimilation > ammonium assimilation > glutamate synthase activities

Genes assigned to this bin (1):
- GWHGASIY006833
